Thiamine biosynthesis in Candidatus Methylomirabilis oxyfera

Genome GCA_000091165.1 (Other_Bacteria); 8 of 11 orthologous groups present.

- ThiC, 4-amino-2-methyl-5-hydroxymethylpyrimidine (HMP) synthase ThiC (COG0422; EC 4.1.99.17): DAMO_1575 (CBE68635.1, 442 aa)
  5-amino-1-(5-phospho-beta-D-ribosyl)imidazole + S-adenosyl-L-methionine = 4-amino-2-methyl-5-(phosphooxymethyl)pyrimidine + CO + 5'-deoxyadenosine + formate + L-methionine + 3 H(+)
- ThiD, Hydroxymethylpyrimidine/phosphomethylpyrimidine kinase (COG0351; EC 2.7.1.49;EC 2.7.4.7): DAMO_0715 (CBE67785.1, 264 aa)
  4-amino-5-hydroxymethyl-2-methylpyrimidine + ATP = 4-amino-2-methyl-5-(phosphooxymethyl)pyrimidine + ADP + H(+); 4-amino-2-methyl-5-(phosphooxymethyl)pyrimidine + ATP = 4-amino-2-methyl-5-(diphosphooxymethyl)pyrimidine + ADP
- ThiS, Sulfur carrier protein ThiS (COG2104): DAMO_2566 (CBE69639.1, 68 aa)
- ThiE, Thiamine monophosphate synthase (COG0352; EC 2.5.1.3): DAMO_1399 (CBE68459.1, 214 aa), DAMO_2564 (CBE69637.1, 189 aa)
  (1) 2-[(2R,5Z)-2-carboxy-4-methylthiazol-5(2H)-ylidene]ethyl phosphate + 4-amino-2-methyl-5-(diphosphooxymethyl)pyrimidine + 2 H(+) = thiamine phosphate + CO2 + diphosphate. (2) 2-(2-carboxy-4-methylthiazol-5-yl)ethyl phosphate + 4-amino-2-methyl-5-(diphosphooxymethyl)pyrimidine + 2 H(+) = thiamine phosphate + CO2 + diphosphate. (3) 4-methyl-5-(2-phosphooxyethyl)-thiazole + 4-amino-2-methyl-5-(diphosphooxymethyl)pyrimidine + H(+) = thiamine phosphate + diphosphate
- ThiI, Adenylyl- and sulfurtransferase ThiI (COG0301; EC 2.8.1.4): DAMO_2787 (CBE69860.1, 400 aa)
  [ThiI sulfur-carrier protein]-S-sulfanyl-L-cysteine + a uridine in tRNA + 2 reduced [2Fe-2S]-[ferredoxin] + ATP + H(+) = [ThiI sulfur-carrier protein]-L-cysteine + a 4-thiouridine in tRNA + 2 oxidized [2Fe-2S]-[ferredoxin] + AMP + diphosphate
- ThiG, Thiazole synthase ThiGH, ThiG subunit (COG2022; EC 2.8.1.10): DAMO_2565 (CBE69638.1, 269 aa)
  [ThiS sulfur-carrier protein]-C-terminal-Gly-aminoethanethioate + 2-iminoacetate + 1-deoxy-D-xylulose 5-phosphate = [ThiS sulfur-carrier protein]-C-terminal Gly-Gly + 2-[(2R,5Z)-2-carboxy-4-methylthiazol-5(2H)-ylidene]ethyl phosphate + 2 H2O + H(+)
- ThiH, 2-iminoacetate synthase ThiH (COG1060; EC 4.1.99.19): DAMO_1578 (CBE68638.1, 357 aa), DAMO_1584 (CBE68644.1, 378 aa)
  L-tyrosine + S-adenosyl-L-methionine + NADPH = 2-iminoacetate + 4-methylphenol + 5'-deoxyadenosine + L-methionine + NADP(+)
- ThiL, Thiamine monophosphate kinase (COG0611; EC 2.7.4.16): DAMO_2184 (CBE69234.1, 345 aa)
  thiamine phosphate + ATP = thiamine diphosphate + ADP
Not found in this genome: ThiM (COG2145), ThiN (COG1564), ThiR (COG1992)
